L-lysine biosynthesis via AAA pathway in Monosiga brevicollis

Class: Amino-acid biosynthesis. Proteins placed by automatic annotation (unreviewed entries).

Sub-pathway: L-alpha-aminoadipate from 2-oxoglutarate
Step 1 of 5: homocitrate synthase (EC 2.3.3.14). Genes: MONBRDRAFT_34312 (A9VAW1)
  acetyl-CoA + 2-oxoglutarate + H2O = (2R)-homocitrate + CoA + H(+) [RHEA:12929]
Step 3 of 5: homoaconitate hydratase (EC 4.2.1.36). Genes: MONBRDRAFT_32374 (A9UZ48)
  (2R,3S)-homoisocitrate = cis-homoaconitate + H2O [RHEA:15485]

Sub-pathway: L-lysine from L-alpha-aminoadipate (fungal route)
Step 3 of 3: saccharopine dehydrogenase (NAD(+), L-lysine-forming) (EC 1.5.1.7). Genes: MONBRDRAFT_32342 (A9UYX5)
  L-saccharopine + NAD(+) + H2O = L-lysine + 2-oxoglutarate + NADH + H(+) [RHEA:12440]
